Membrane Lipid Metabolism in Thermanaerovibrio velox DSM 12556
Subsystem of EMBL GEMs Thermanaerovibrio velox DSM 12556, a genome-scale metabolic model of Thermanaerovibrio velox DSM 12556. It holds 30 reactions and 6 genes.
The model file names no subsystems; reactions are grouped by the subsystem or pathway that their identifiers have in BiGG, VMH, KEGG or MetaCyc, so a group may be only a fragment of its pathway.

reaction | equation | compartment | EC | gene rule | PMID
Acetyl-CoA C-acyltransferase (butanoyl-CoA) (r) | Acetyl-CoA + Butanoyl-CoA ⇌ 3-Oxohexanoyl-CoA + Coenzyme A | cytosol | 2.3.1.9 | - | -
Acetyl-CoA C-acyltransferase (octanoyl-CoA) (r) | Acetyl-CoA + Octanoyl-CoA (n-C8:0CoA) ⇌ 3-Oxodecanoyl-CoA + Coenzyme A | cytosol | 2.3.1.9 | - | -
Acetyl-CoA carboxylase | Acetyl-CoA + ATP + Bicarbonate → ADP + H+ + Malonyl-CoA + Phosphate | cytosol | 6.4.1.2 | - | -
Malonyl-CoA-ACP transacylase | Acyl carrier protein + Malonyl-CoA ⇌ Coenzyme A + Malonyl-[acyl-carrier protein] | cytosol | 2.3.1.86 | WP_006583611.1 or (WP_006583609.1 and WP_006583611.1) | -
Beta-ketoacyl-ACP synthase | Acetyl-ACP + H+ + Malonyl-[acyl-carrier protein] → Acyl carrier protein + Acetoacetyl-ACP + CO2 | cytosol | 2.3.1.86 | WP_006583608.1 or WP_006583613.1 | -
Acetyl-CoA ACP transacylase | Acyl carrier protein + Acetyl-CoA ⇌ Acetyl-ACP + Coenzyme A | cytosol | 2.3.1.86 | WP_006583608.1 or WP_006583613.1 | -
Beta-ketoacyl-ACP synthase (2) | Acetyl-CoA + H+ + Malonyl-[acyl-carrier protein] → Acetoacetyl-ACP + CO2 + Coenzyme A | cytosol | 2.3.1.180 | WP_006583608.1 or WP_006583613.1 | -
Malonyl-ACP decarboxylase | H+ + Malonyl-[acyl-carrier protein] → Acetyl-ACP + CO2 | cytosol | 4.1.1.87 | WP_006583608.1 or WP_006583613.1 | -
Acyl-CoA dehydrogenase (octanoyl-CoA) | Flavin adenine dinucleotide oxidized + Octanoyl-CoA (n-C8:0CoA) ⇌ Flavin adenine dinucleotide reduced + Trans-Oct-2-enoyl-CoA | cytosol | 1.3.99.3 | - | -
3-hydroxyacyl-CoA dehydratase (3-hydroxyoctanoyl-CoA) | (S)-3-Hydroxyoctanoyl-CoA ⇌ H2O + Trans-Oct-2-enoyl-CoA | cytosol | 4.2.1.74 | - | -
Acyl-CoA dehydrogenase (dodecanoyl-CoA) | Dodecanoyl-CoA (n-C12:0CoA) + Flavin adenine dinucleotide oxidized → Trans-Dodec-2-enoyl-CoA + Flavin adenine dinucleotide reduced | cytosol | 1.3.99.3 | - | -
3-hydroxyacyl-CoA dehydratase (3-hydroxydodecanoyl-CoA) | (S)-3-Hydroxydodecanoyl-CoA ⇌ Trans-Dodec-2-enoyl-CoA + H2O | cytosol | 4.2.1.74 | - | -
Acyl-CoA dehydrogenase (tetradecanoyl-CoA) | Flavin adenine dinucleotide oxidized + Tetradecanoyl-CoA (n-C14:0CoA) ⇌ Flavin adenine dinucleotide reduced + Trans-Tetradec-2-enoyl-CoA | cytosol | 1.3.99.3 | - | -
3-cis-2-trans-enoyl-CoA isomerase | Tetradecenoyl-CoA (n-C14:1CoA) ⇌ Trans-Tetradec-2-enoyl-CoA | cytosol | 5.3.3.8 | WP_083830710.1 | -
3-hydroxyacyl-CoA dehydratase (3-hydroxytetradecanoyl-CoA) | (S)-3-Hydroxytetradecanoyl-CoA ⇌ H2O + Trans-Tetradec-2-enoyl-CoA | cytosol | 4.2.1.74 | - | -
Acyl-CoA dehydrogenase (hexadecanoyl-CoA) | Flavin adenine dinucleotide oxidized + Palmitoyl-CoA (n-C16:0CoA) ⇌ Flavin adenine dinucleotide reduced + Trans-Hexadec-2-enoyl-CoA | cytosol | 1.3.99.3 | - | -
3-cis-2-trans-enoyl-CoA isomerase | Hexadecenoyl-CoA (n-C16:1CoA) ⇌ Trans-Hexadec-2-enoyl-CoA | cytosol | 5.3.3.8 | WP_083830710.1 | -
Acyl-CoA dehydrogenase (octadecanoyl-CoA) | Flavin adenine dinucleotide oxidized + Stearoyl-CoA (n-C18:0CoA) ⇌ Flavin adenine dinucleotide reduced + Trans-Octadec-2-enoyl-CoA | cytosol | - | - | -
3-cis-2-trans-enoyl-CoA isomerase | Octadecenoyl-CoA (n-C18:1CoA) ⇌ Trans-Octadec-2-enoyl-CoA | cytosol | 5.3.3.8 | WP_083830710.1 | -
3-hydroxyacyl-CoA dehydrogenase (3-oxooctanoyl-CoA) | (S)-3-Hydroxyoctanoyl-CoA + Nicotinamide adenine dinucleotide → 3-Oxooctanoyl-CoA + H+ + Nicotinamide adenine dinucleotide - reduced | cytosol | 1.1.1.35 | WP_083830710.1 | -
3-hydroxyacyl-CoA dehydrogenase (3-oxododecanoyl-CoA) | (S)-3-Hydroxydodecanoyl-CoA + Nicotinamide adenine dinucleotide → 3-Oxododecanoyl-CoA + H+ + Nicotinamide adenine dinucleotide - reduced | cytosol | 1.1.1.35 | WP_083830710.1 | -
3-hydroxyacyl-CoA dehydrogenase (3-oxotetradecanoyl-CoA) | (S)-3-Hydroxytetradecanoyl-CoA + Nicotinamide adenine dinucleotide → 3-Oxotetradecanoyl-CoA + H+ + Nicotinamide adenine dinucleotide - reduced | cytosol | 1.1.1.35 | WP_083830710.1 | -
CDP-Diacylglycerol pyrophostatase (Ecoli) | H2O + 0.02 CDPdiacylglycerol (E coli) → CMP + 2 H+ + 0.02 Phosphatidate (E.coli) | cytosol | - | - | -
CDP-Diacylglycerol synthetase (Ecoli) | CTP + H+ + 0.02 Phosphatidate (E.coli) ⇌ Diphosphate + 0.02 CDPdiacylglycerol (E coli) | cytosol | - | WP_006583556.1 | -
3-hydroxyacyl-CoA dehydrogenase (acetoacetyl-CoA) | Acetoacetyl-CoA + H+ + Nicotinamide adenine dinucleotide - reduced ⇌ (S)-3-Hydroxybutanoyl-CoA + Nicotinamide adenine dinucleotide | cytosol | 1.1.1.35 | - | -
3-hydroxyacyl-CoA dehydrogenase (acetoacetyl-CoA) | (S)-3-Hydroxybutanoyl-CoA + Nicotinamide adenine dinucleotide → Acetoacetyl-CoA + H+ + Nicotinamide adenine dinucleotide - reduced | cytosol | 1.1.1.35 | WP_083830710.1 | -
3-hydroxyacyl-CoA dehydrogenase (3-oxohexadecanoyl-CoA) | 3-Oxohexadecanoyl-CoA + H+ + Nicotinamide adenine dinucleotide - reduced ⇌ (S)-3-Hydroxyhexadecanoyl-CoA + Nicotinamide adenine dinucleotide | cytosol | 1.1.1.35 | - | -
3-hydroxyacyl-CoA dehydrogenase (3-oxohexadecanoyl-CoA) | (S)-3-Hydroxyhexadecanoyl-CoA + Nicotinamide adenine dinucleotide → 3-Oxohexadecanoyl-CoA + H+ + Nicotinamide adenine dinucleotide - reduced | cytosol | 1.1.1.35 | WP_083830710.1 | -
3-hydroxyacyl-CoA dehydrogenase (3-oxooctadecanoyl-CoA), peroxisomal | 3-Oxooctadecanoyl-CoA + H+ + Nicotinamide adenine dinucleotide - reduced ⇌ (S)-3-Hydroxyoctadecanoyl-CoA + Nicotinamide adenine dinucleotide | cytosol | 1.1.1.35 | - | -
3-hydroxyacyl-CoA dehydrogenase (3-oxooctadecanoyl-CoA) | (S)-3-Hydroxyoctadecanoyl-CoA + Nicotinamide adenine dinucleotide → 3-Oxooctadecanoyl-CoA + H+ + Nicotinamide adenine dinucleotide - reduced | cytosol | 1.1.1.35 | WP_083830710.1 | -

Genes: WP_006583608.1, WP_006583613.1, WP_083830710.1, WP_006583556.1, WP_006583611.1, WP_006583609.1